Purine synthesis in Streptococcus mutans ERR2221288
Subsystem of AGORA2 Streptococcus mutans ERR2221288, a genome-scale metabolic model of Streptococcus mutans ERR2221288, version 2.01. It holds 11 reactions and 10 genes.

1. adenylsuccinate lyase (ADSL1r), EC 4.3.2.2
   N6-(1,2-Dicarboxyethyl)-AMP <=> AMP + Fumarate  (cytosol)
   Genes: ERR2221288.contigs.RAST.CDS.631

2. adenylosuccinate lyase (ADSL2r), EC 4.3.2.2
   (S)-2-[5-Amino-1-(5-phospho-D-ribosyl)imidazole-4-carboxamido]succinate <=> 5-Amino-1-(5-Phospho-D-ribosyl)imidazole-4-carboxamide + Fumarate  (cytosol)
   Genes: ERR2221288.contigs.RAST.CDS.631

3. Phosphoribosylaminoimidazolecarboxamide Formyltransferase (AICART), EC 2.1.2.3
   10-Formyltetrahydrofolate + 5-Amino-1-(5-Phospho-D-ribosyl)imidazole-4-carboxamide <=> 5-Formamido-1-(5-phospho-D-ribosyl)imidazole-4-carboxamide + 5,6,7,8-Tetrahydrofolate  (cytosol)
   Genes: ERR2221288.contigs.RAST.CDS.650 and ERR2221288.contigs.RAST.CDS.650

4. IMP Cyclohydrolase (IMPC), EC 2.1.2.3, 3.5.4.10
   H2O + IMP <=> 5-Formamido-1-(5-phospho-D-ribosyl)imidazole-4-carboxamide  (cytosol)
   Genes: ERR2221288.contigs.RAST.CDS.650 and ERR2221288.contigs.RAST.CDS.650

5. Glutamine Phosphoribosyldiphosphate Amidotransferase (GLUPRT), EC 2.4.2.14
   L-glutamine + H2O + 5-Phospho-alpha-D-ribose 1-diphosphate => L-glutamate + Diphosphate + 5-Phospho-beta-D-ribosylamine  (cytosol)
   Genes: ERR2221288.contigs.RAST.CDS.655

6. phosphoribosylglycinamide synthetase (PRAGS), EC 6.3.4.13
   ATP + Glycine + 5-Phospho-beta-D-ribosylamine => ADP + N1-(5-Phospho-D-ribosyl)glycinamide + H+ + phosphate  (cytosol)
   Genes: ERR2221288.contigs.RAST.CDS.641

7. phosphoribosylglycinamide formyltransferase, irreversible (GARFTi), EC 2.1.2.2
   10-Formyltetrahydrofolate + N1-(5-Phospho-D-ribosyl)glycinamide => N2-Formyl-N1-(5-phospho-D-ribosyl)glycinamide + H+ + 5,6,7,8-Tetrahydrofolate  (cytosol)
   Genes: ERR2221288.contigs.RAST.CDS.652

8. Phosphoribosylformylglycinamidine Synthase (PRFGS), EC 6.3.5.3
   ATP + N2-Formyl-N1-(5-phospho-D-ribosyl)glycinamide + L-glutamine + H2O => ADP + 2-(Formamido)-N1-(5-phospho-D-ribosyl)acetamidine + L-glutamate + H+ + phosphate  (cytosol)
   Genes: ERR2221288.contigs.RAST.CDS.657 and unknown gene and ERR2221288.contigs.RAST.CDS.657

9. phosphoribosylaminoimidazole synthase (PRAIS), EC 6.3.3.1
   ATP + 2-(Formamido)-N1-(5-phospho-D-ribosyl)acetamidine => ADP + 5-amino-1-(5-phospho-D-ribosyl)imidazole + 2 H+ + phosphate  (cytosol)
   Genes: ERR2221288.contigs.RAST.CDS.653

10. Phosphoribosylaminoimidazole carboxylase (AIRC4), EC 4.1.1.21
   5-amino-1-(5-phospho-D-ribosyl)imidazole + ATP + Bicarbonate => 5-amino-1-(5-phospho-D-ribosyl)imidazole-4-carboxylate + ADP + H+ + phosphate  (cytosol)
   Genes: ERR2221288.contigs.RAST.CDS.639 and ERR2221288.contigs.RAST.CDS.638

11. phosphoribosylaminoimidazolesuccinocarboxamide synthase (PRASCSi), EC 6.3.2.6
   5-amino-1-(5-phospho-D-ribosyl)imidazole-4-carboxylate + L-aspartate + ATP => (S)-2-[5-Amino-1-(5-phospho-D-ribosyl)imidazole-4-carboxamido]succinate + ADP + H+ + phosphate  (cytosol)
   Genes: ERR2221288.contigs.RAST.CDS.658